A KEGG organism pathway
Organism: Conexibacter woesei (Prokaryotes > Bacteria > Actinomycetota > Conexibacter)
The steps and any description are KEGG's general ones. This genome's genes are matched to them by orthology.

## Reactions
Acetyl phosphate <=> Acetate. ATP + Acetate <=> ADP + Acetyl phosphate (R00315, EC 2.7.2.1). Catalysed by acetate kinase: Cwoe_4986.
L-Cysteate => Taurine. L-Cysteate <=> Taurine + CO2 (R01682, EC 4.1.1.15). Catalysed by glutamate decarboxylase: Cwoe_3467.
Taurine => 5-L-Glutamyl-taurine. (5-L-Glutamyl)-peptide + Taurine <=> Peptide + 5-L-Glutamyl-taurine (R01687, EC 2.3.2.2). Catalysed by gamma-glutamyltranspeptidase / glutathione hydrolase: Cwoe_4666, Cwoe_2757.
L-Alanine <=> Pyruvate. L-Alanine + NAD+ + H2O <=> Pyruvate + Ammonia + NADH + H+ (R00396, EC 1.4.1.1). Catalysed by alanine dehydrogenase: Cwoe_3482, Cwoe_1334.
3-Sulfino-L-alanine => Hypotaurine. 3-Sulfino-L-alanine <=> Hypotaurine + CO2 (R02466, EC 4.1.1.15). Catalysed by glutamate decarboxylase: Cwoe_3467.

This pathway is Taurine and hypotaurine metabolism - Conexibacter woesei.
KEGG pathway cwo00430
Class: Metabolism > Metabolism of other amino acids
